2686091.3 (emmamglass/ProbioticsAndWomensHealth): Pentose and glucuronate interconversions
Organism: Virgibacillus ihumii
9 reactions and 20 genes.
The model file names no subsystems; reactions are grouped by the subsystem or pathway that their identifiers have in BiGG, VMH, KEGG or MetaCyc, so a group may be only a fragment of its pathway.
Identifiers like bif:N288_04900 are KEGG genes, often of other species, which seem to stand in for this genome's matching genes.

1. D-xylose aldose-ketose-isomerase (rxn38835_c), EC 5.3.1.5
   alpha-D-Xylose <=> D-Lyxulose  (cytosol)
   Genes: bif:N288_04900

2. 2,3-cis-polyol(DPN) dehydrogenase (C3-5) (rxn37675_c), EC 1.1.1.9
   Xylitol + NAD <=> NADH + H+ + D-Lyxulose  (cytosol)
   Genes: lao:AOX59_16220 or vil:CFK37_10485 or vil:CFK37_10475 or ypa:YPA_1997

3. Xylulokinase (rxn32122_c), EC 2.7.1.17
   ATP + D-Lyxulose <=> ADP + H+ + D-Xylulose5-phosphate  (cytosol)
   Genes: lao:AOX59_16865 or spsy:AZE41_10075

4. GALU (rxn38117_c), EC 2.7.7.9
   UTP + Glucose-1-phosphate <=> PPi + UDP-glucose  (cytosol)
   Genes: lao:AOX59_15895 or stea:C0679_02310 or vhl:BME96_16125

5. 2,5-dioxopentanoate:NADP+ 5-oxidoreductase (rxn00196_c), EC 1.2.1.26, 1.2.1.3
   2,5-Dioxopentanoate + H2O + NADP <=> NADPH + 2-Oxoglutarate + 2 H+  (cytosol)
   Genes: vil:CFK37_09310 or bha:BH0203 or lao:AOX59_13580 or lao:AOX59_17315 or nas:GCU68_19520 or hhd:HBHAL_2984

6. D-mannonate hydro-lyase (rxn03885_c), EC 4.2.1.8
   D-Mannonate => H2O + 2-keto-3-deoxygluconate  (cytosol)
   Genes: hli:HLI_12605

7. 2-Dehydro-3-deoxy-D-gluconate:NAD+ 5-oxidoreductase (rxn01124_c), EC 1.1.1.125, 1.1.1.127
   NAD + 2-keto-3-deoxygluconate <=> 2,5-Diketo-3-deoxy-D-gluconate + NADH + H+  (cytosol)
   Genes: gjf:M493_05000

8. 4-(4-Deoxy-Alpha-D-Galact-4-Enuronosyl)-D-Galacturonate Lyase (rxn03042_c), EC 4.2.2.6
   4-(4-Deoxy-alpha-D-gluc-4-enuronosyl)-D-galacturonate => 2 5-Dehydro-4-deoxy-D-glucuronate  (cytosol)
   Genes: pft:JBW_03711

9. D-Altronate:NAD+ 3-oxidoreductase (rxn01857_c), EC 1.1.1.58
   D-Altronate + NAD <=> D-Tagaturonate + NADH + H+  (cytosol)
   Genes: sbu:SpiBuddy_3010

Genes: bif:N288_04900, lao:AOX59_16220, vil:CFK37_10485, vil:CFK37_10475, ypa:YPA_1997, lao:AOX59_15895, stea:C0679_02310, vhl:BME96_16125, vil:CFK37_09310, bha:BH0203, lao:AOX59_13580, lao:AOX59_17315, nas:GCU68_19520, hhd:HBHAL_2984, lao:AOX59_16865, spsy:AZE41_10075, hli:HLI_12605, pft:JBW_03711, sbu:SpiBuddy_3010, gjf:M493_05000